A KEGG organism pathway
Organism: Plasmodium yoelii (Eukaryotes > Protists > Alveolates > Apicomplexans)
Genes are placed on KEGG's reference pathway by orthology. The organism may not use every step.

[Reaction sequence 1]
1. GTP => Formamidopyrimidine nucleoside triphosphate. GTP + H2O <=> Formamidopyrimidine nucleoside triphosphate (R00428, EC 3.5.4.16). Catalysed by GTP cyclohydrolase IA: PY17X_1441400.
2. Formamidopyrimidine nucleoside triphosphate => 2,5-Diaminopyrimidine nucleoside triphosphate. Formamidopyrimidine nucleoside triphosphate + H2O <=> 2,5-Diaminopyrimidine nucleoside triphosphate + Formate (R05046, EC 3.5.4.16). Catalysed by GTP cyclohydrolase IA: PY17X_1441400.
3. 2,5-Diaminopyrimidine nucleoside triphosphate <=> 2,5-Diamino-6-(5'-triphosphoryl-3',4'-trihydroxy-2'-oxopentyl)-amino-4-oxopyrimidine (R05048, EC 3.5.4.16). Catalysed by GTP cyclohydrolase IA: PY17X_1441400.
4. 2,5-Diamino-6-(5'-triphosphoryl-3',4'-trihydroxy-2'-oxopentyl)-amino-4-oxopyrimidine => 7,8-Dihydroneopterin 3'-triphosphate. 7,8-Dihydroneopterin 3'-triphosphate + H2O <=> 2,5-Diamino-6-(5'-triphosphoryl-3',4'-trihydroxy-2'-oxopentyl)-amino-4-oxopyrimidine (R04639, EC 3.5.4.16). Catalysed by GTP cyclohydrolase IA: PY17X_1441400.
5. 7,8-Dihydroneopterin 3'-triphosphate => 6-(Hydroxymethyl)-7,8-dihydropterin. 7,8-Dihydroneopterin 3'-triphosphate <=> 6-(Hydroxymethyl)-7,8-dihydropterin + Glycolaldehyde triphosphate (R11719, EC 4.1.2.60). Catalysed by dihydroneopterin triphosphate aldolase (PTPS-III) / 6-pyruvoyltetrahydropterin synthase: PY17X_1128200.
6. 6-(Hydroxymethyl)-7,8-dihydropterin => 6-Hydroxymethyl-7,8-dihydropterin diphosphate. ATP + 6-(Hydroxymethyl)-7,8-dihydropterin <=> AMP + 6-Hydroxymethyl-7,8-dihydropterin diphosphate (R03503, EC 2.7.6.3). Catalysed by 2-amino-4-hydroxy-6-hydroxymethyldihydropteridine diphosphokinase / dihydropteroate synthase: PY17X_1428800.
7. 6-Hydroxymethyl-7,8-dihydropterin diphosphate => Dihydropteroate. 6-Hydroxymethyl-7,8-dihydropterin diphosphate + 4-Aminobenzoate <=> Diphosphate + Dihydropteroate (R03067, EC 2.5.1.15). Catalysed by 2-amino-4-hydroxy-6-hydroxymethyldihydropteridine diphosphokinase / dihydropteroate synthase: PY17X_1428800.
Alternative to steps 6-7: 6-(Hydroxymethyl)-7,8-dihydropterin => Dihydropteroate. 6-(Hydroxymethyl)-7,8-dihydropterin + 4-Aminobenzoate <=> Dihydropteroate + H2O (R03066, EC 2.5.1.15). Catalysed by 2-amino-4-hydroxy-6-hydroxymethyldihydropteridine diphosphokinase / dihydropteroate synthase: PY17X_1428800.
8. Dihydropteroate => Dihydrofolate. ATP + Dihydropteroate + L-Glutamate <=> ADP + Orthophosphate + Dihydrofolate (R02237, EC 6.3.2.12, 6.3.2.17). Catalysed by dihydrofolate synthase / folylpolyglutamate synthase: PY17X_1344700.
9. Dihydrofolate <=> Tetrahydrofolate. Tetrahydrofolate + NAD+ <=> Dihydrofolate + NADH + H+ (R00936, EC 1.5.1.3). Catalysed by dihydrofolate reductase / thymidylate synthase: PY17X_0719300. Alternatively: Tetrahydrofolate + NADP+ <=> Dihydrofolate + NADPH + H+ (R00939, EC 1.5.1.3). Catalysed by dihydrofolate reductase / thymidylate synthase: PY17X_0719300.

[Further reactions]
7,8-Dihydroneopterin 3'-triphosphate => 7,8-Dihydroneopterin. 7,8-Dihydroneopterin 3'-triphosphate + 3 H2O <=> 7,8-Dihydroneopterin + 3 Orthophosphate (R04620, EC 3.1.3.1). Catalysed by alkaline phosphatase D: PY17X_0816700.
7,8-Dihydroneopterin 3'-triphosphate => 6-Pyruvoyltetrahydropterin. 7,8-Dihydroneopterin 3'-triphosphate <=> 6-Pyruvoyltetrahydropterin + Triphosphate (R04286, EC 4.2.3.12). Catalysed by dihydroneopterin triphosphate aldolase (PTPS-III) / 6-pyruvoyltetrahydropterin synthase: PY17X_1128200.
Dihydrofolate <=> Folate. Dihydrofolate + NAD+ <=> Folate + NADH + H+ (R02235, EC 1.5.1.3). Catalysed by dihydrofolate reductase / thymidylate synthase: PY17X_0719300.
Folate => Tetrahydrofolate. Tetrahydrofolate + 2 NAD+ <=> Folate + 2 NADH + 2 H+ (R00937, EC 1.5.1.3). Catalysed by dihydrofolate reductase / thymidylate synthase: PY17X_0719300.
Tetrahydrofolate <=> THF-L-glutamate. ATP + Tetrahydrofolate + L-Glutamate <=> ADP + Orthophosphate + THF-L-glutamate (R00942, EC 6.3.2.17). Catalysed by dihydrofolate synthase / folylpolyglutamate synthase: PY17X_1344700.
Folate => Tetrahydrofolate. Tetrahydrofolate + 2 NADP+ <=> Folate + 2 NADPH + 2 H+ (R00940, EC 1.5.1.3). Catalysed by dihydrofolate reductase / thymidylate synthase: PY17X_0719300.
Dihydrofolate <=> Folate. Dihydrofolate + NADP+ <=> Folate + NADPH + H+ (R02236, EC 1.5.1.3). Catalysed by dihydrofolate reductase / thymidylate synthase: PY17X_0719300.
Chorismate => 4-Amino-4-deoxychorismate. Chorismate + L-Glutamine <=> 4-Amino-4-deoxychorismate + L-Glutamate (R01716, EC 2.6.1.85). Catalysed by para-aminobenzoate synthetase: PY17X_0826600.
THF-polyglutamate <=> THF-polyglutamate. ATP + THF-polyglutamate(n) + L-Glutamate <=> ADP + Orthophosphate + THF-polyglutamate(n+1) (R04241, EC 6.3.2.17). Catalysed by dihydrofolate synthase / folylpolyglutamate synthase: PY17X_1344700.

The pathway described above: Folate biosynthesis - Plasmodium yoelii
KEGG pathway pyo00790
Class: Metabolism > Metabolism of cofactors and vitamins

[Modules complete in this genome]
Tetrahydrofolate biosynthesis, mediated by PTPS, GTP => THF (M00841)
